Transport reactions in Seriola lalandi dorsalis (part 13 of 19)
Subsystem of 1841481 (GEMsforTrophicLevels), a genome-scale metabolic model of Seriola lalandi dorsalis. It holds 3915 reactions and 743 genes.

reaction | equation | compartment | EC | gene rule | PMID
Transport of Dimethylnonanoylcarnitine from Peroxisomes to Cytosol | 4,8-dimethylnonanoylcarnitine [peroxisome] <=> 4,8-dimethylnonanoylcarnitine [cytosol] | several | - | slc25a20 | -
Transport of Docosapentenoylcoa into Peroxisomes. | (4Z,7Z,10Z,13Z,16Z)-docosapentaenoyl-CoA [cytosol] + ATP [cytosol] + H2O [cytosol] => (4Z,7Z,10Z,13Z,16Z)-docosapentaenoyl-CoA [peroxisome] + ADP [cytosol] + H+ [cytosol] + Pi [cytosol] | several | - | abcd1 and abcd2 | 18854420
Transport of 13-Docosenoylcoa into Peroxisomes | ATP [cytosol] + H2O [cytosol] + 13-Docosenoyl Coenzyme A [cytosol] => ADP [cytosol] + H+ [cytosol] + Pi [cytosol] + 13-Docosenoyl Coenzyme A [peroxisome] | several | - | abcd1 and abcd2 | 18854420
Transport of Behenoylcoa into Peroxisomes | ATP [cytosol] + docosanoyl-CoA [cytosol] + H2O [cytosol] => ADP [cytosol] + docosanoyl-CoA [peroxisome] + H+ [cytosol] + Pi [cytosol] | several | - | abcd1 and abcd2 | 18854420
Transport of Nervonylcoa into Peroxisomes | (15Z)-tetracosenoyl-CoA [cytosol] + ATP [cytosol] + H2O [cytosol] => (15Z)-tetracosenoyl-CoA [peroxisome] + ADP [cytosol] + H+ [cytosol] + Pi [cytosol] | several | - | abcd1 and abcd2 | 18854420
Transport of Phytanoylcoa from Cytosol to Peroxisomes. | ATP [cytosol] + H2O [cytosol] + phytanoyl-CoA [cytosol] => ADP [cytosol] + H+ [cytosol] + phytanoyl-CoA [peroxisome] + Pi [cytosol] | several | - | abcd3a | 11356164
Transport of Stearidonylcoa into Peroxisomes. | (6Z,9Z,12Z,15Z)-octadecatetraenoyl-CoA [cytosol] + ATP [cytosol] + H2O [cytosol] => ADP [cytosol] + H+ [cytosol] + Pi [cytosol] + (6Z,9Z,12Z,15Z)-octadecatetraenoyl-CoA [peroxisome] | several | - | abcd1 | -
Transport of Alanylalanine by the Apical Pept1 Amino Acid Transporters | H+ [extracellular] + D-alanyl-D-alanine [extracellular] => H+ [cytosol] + D-alanyl-D-alanine [cytosol] | several | - | slc15a1a or slc15a1b | 7858848, 14965252, 14977407, 10330047
Transport of L-Carnosine by the Apical Pept1 Amino Acid Transporters | H+ [extracellular] + carnosine [extracellular] => carnosine [cytosol] + H+ [cytosol] | several | - | slc15a1a or slc15a1b | 7858848, 14965252, 14977407, 10330047
Transport of Carnosine | carnosine [extracellular] <=> carnosine [cytosol] | several | - | - | -
Transport of L-Carnosine by Hpt3 Or Hpt4 Peptide Transporter | carnosine [lysosome] => carnosine [cytosol] | several | - | slc15a4 | 16289537, 12905028, 17681807
Transport of Glycyl-Glycine by the Apical Pept1 Amino Acid Transporters | Glycyl-Glycine [extracellular] => Glycyl-Glycine [cytosol] | several | - | slc15a1a or slc15a1b | 7858848, 14965252, 14977407, 10330047
Transport of Glycylphenylalanine by the Apical Pept1 Amino Acid Transporters | H+ [extracellular] + Glycyl-Phenylalanine [extracellular] => H+ [cytosol] + Glycyl-Phenylalanine [cytosol] | several | - | slc15a1a or slc15a1b | 7858848, 14965252, 14977407, 10330047
Transport of Glycylsarcosine by the Apical Pept1 Amino Acid Transporters | H+ [extracellular] + Glycylsarcosine [extracellular] => H+ [cytosol] + Glycylsarcosine [cytosol] | several | - | slc15a1a or slc15a1b | 7858848, 14965252, 14977407, 10330047
Transport of L-Histidine by Hpt3 Or Hpt4 Peptide Transporters | H+ [lysosome] + histidine [lysosome] => H+ [cytosol] + histidine [cytosol] | several | - | slc15a4 | 16289537, 12905028, 17681807
Transport of 5-HPETE into the Enterocytes | 2 5(S)-HPETE [cytosol] <=> 2 5(S)-HPETE [endoplasmic reticulum] | several | - | LOC111645169 | 9555061, 9054409, 9082452
Transport of Leucylglycine by the Apical Pept1 Amino Acid Transporters | H+ [extracellular] + Leucyl-Glycine [extracellular] => H+ [cytosol] + Leucyl-Glycine [cytosol] | several | - | slc15a1a or slc15a1b | 7858848, 14965252, 14977407, 10330047
Efflux of Alpha-Tocopherol into the Lyphatics in Chylomicrons | alpha-tocopherol [cytosol] + ATP [cytosol] + H2O [cytosol] => ADP [cytosol] + alpha-tocopherol [extracellular] + H+ [cytosol] + Pi [cytosol] | several | - | LOC111659723 or ENSSLDG00000002888 or ENSSLDG00000008352 or LOC111665601 | 15213020, 17320165
Transport of 3Aib_D into Mitochondria | D-3-amino-isobutanoate [cytosol] <=> D-3-amino-isobutanoate [mitochondria] | several | - | - | -
Diffusion of S-Adenosyl-L-Homocysteine | SAH [mitochondria] <=> SAH [cytosol] | several | - | - | 8283303
Transport of Q10 | ubiquinone [extracellular] <=> ubiquinone [cytosol] | several | - | - | -
Transport of dATP into Mitochondria | dATP [cytosol] => dATP [mitochondria] | several | - | - | 16816105, 17403938
Transport of dCTP into Mitochondria | dCTP [cytosol] => dCTP [mitochondria] | several | - | - | 16816105, 17403938
Transport of dGTP into Mitochondria | dGTP [cytosol] => dGTP [mitochondria] | several | - | - | 16816105, 17403938
Transport of Dihydroxyacetone Phosphate into Cytosol | DHAP [mitochondria] => DHAP [cytosol] | several | - | - | -
HMR_4393 | DHAP [cytosol] <=> DHAP [peroxisome] | several | - | - | 17045662
Transport of Dihydroxyacetone Phosphate | DHAP [extracellular] <=> DHAP [cytosol] | several | - | - | -
Transport of dTTP into Mitochondria | dTTP [cytosol] => dTTP [mitochondria] | several | - | - | 16816105, 17403938
Acid Phosphatase (FMN), Extracellular | H2O + FMN => Pi + riboflavin | extracellular | - | LOC111652433 or acp1 | -
HMR_6505 | riboflavin [cytosol] <=> riboflavin [extracellular] | several | - | - | -
HMR_8730 | ATP [cytosol] + H2O [cytosol] + riboflavin [extracellular] => ADP [cytosol] + H+ [cytosol] + Pi [cytosol] + riboflavin [cytosol] | several | - | slc52a3-1 | -
Secretion of Riboflavin | ATP [cytosol] + H2O [cytosol] + riboflavin [cytosol] => ADP [cytosol] + H+ [cytosol] + Pi [cytosol] + riboflavin [extracellular] | several | - | slc52a2 | 21854757, 20463145
K Transport | H+ [cytosol] + K+ [extracellular] <=> H+ [extracellular] + K+ [cytosol] | several | - | - | -
Transport of NAD into Mitochondria | NAD+ [cytosol] <=> NAD+ [mitochondria] | several | - | - | -
(R)-Pantetheine Amidohydrolase | H2O + pantetheine => pantothenate + cysteamine | extracellular | 3.5.1.92 | - | -
Cysteamine:Oxygen Oxidoreductase, Extracellular | O2 + cysteamine => H+ + hypotaurine | extracellular | 1.13.11.19 | - | -
HMR_4721 | Na+ [extracellular] + pantothenate [extracellular] => Na+ [cytosol] + pantothenate [cytosol] | several | - | LOC111665895 or slc5a6a | 10334869, 12603856, 17024033, 9516450
Release of Pantothenate | pantothenate [cytosol] => pantothenate [extracellular] | several | - | - | 21749321
HMR_8930 | ATP [cytosol] + H2O [cytosol] + 2 Na+ [extracellular] + pantothenate [extracellular] => ADP [cytosol] + H+ [cytosol] + 2 Na+ [cytosol] + pantothenate [cytosol] + Pi [cytosol] | several | - | LOC111665895 or slc5a6a | -
Transport of (R)-Pantothenate | pantothenate [extracellular] <=> pantothenate [cytosol] | several | - | - | -
HMR_9607 | 2 Na+ [extracellular] + pantothenate [extracellular] => 2 Na+ [cytosol] + pantothenate [cytosol] | several | - | LOC111665895 or slc5a6a | -
Pantothenate Sodium Symporter Ii | ATP [cytosol] + H2O [cytosol] + Na+ [extracellular] + pantothenate [extracellular] => ADP [cytosol] + H+ [cytosol] + Na+ [cytosol] + pantothenate [cytosol] + Pi [cytosol] | several | - | LOC111665895 or slc5a6a | 10329687, 10334869, 12646417, 15561972, 9516450
Diphopshate Transporter, Mitochondrial | PPi [cytosol] <=> PPi [mitochondria] | several | - | - | -
Phosphopantetheine Adenylyltransferase, Extracellular | ATP + H+ + phosphopantetheine <=> PPi + dephospho-CoA | extracellular | 2.7.7.3 | - | -
Transport of Ubiquinol into Lymph | ubiquinol [cytosol] <=> ubiquinol [extracellular] | several | - | - | 17482886
Secretion of Sulfocysteine into Extracellular Space | S-Sulfo-L-Cysteine [cytosol] <=> S-Sulfo-L-Cysteine [extracellular] | several | - | - | 2621485
Transport of Ubiquinol into Cytosol | ubiquinol [mitochondria] <=> ubiquinol [cytosol] | several | - | - | -
Transport of Ubiquinone into Mitochondria | ubiquinone [cytosol] <=> ubiquinone [mitochondria] | several | - | - | -
Transport of 3- (4-Hydroxyphenyl)Pyruvate | 4-hydroxyphenylpyruvate [extracellular] <=> 4-hydroxyphenylpyruvate [cytosol] | several | - | - | -
HMR_6781 | 4-hydroxyphenylpyruvate [cytosol] + H+ [cytosol] <=> 4-hydroxyphenylpyruvate [mitochondria] + H+ [mitochondria] | several | - | - | -
Transport of 3-Methyl-2-Oxobutanoate | 3-methyl-2-oxobutyrate [extracellular] <=> 3-methyl-2-oxobutyrate [cytosol] | several | - | - | -
HMR_3746 | 3-methyl-2-oxobutyrate [cytosol] <=> 3-methyl-2-oxobutyrate [mitochondria] | several | - | - | -
3-Methyl-2-Oxobutanoate Mitochondrial Transport via Proton Symport | 3-methyl-2-oxobutyrate [cytosol] + H+ [cytosol] => 3-methyl-2-oxobutyrate [mitochondria] + H+ [mitochondria] | several | - | - | 8428987
Transport of 3-Methyl-2-Oxopentanoate | 2-oxo-3-methylvalerate [extracellular] <=> 2-oxo-3-methylvalerate [cytosol] | several | - | - | -
HMR_8093 | 2-oxo-3-methylvalerate [cytosol] + H+ [cytosol] => 2-oxo-3-methylvalerate [mitochondria] + H+ [mitochondria] | several | - | - | -
Transport of 4-Methyl-2-Oxopentanoate | 4-methyl-2-oxopentanoate [extracellular] <=> 4-methyl-2-oxopentanoate [cytosol] | several | - | - | -
HMR_8099 | 4-methyl-2-oxopentanoate [cytosol] + H+ [cytosol] => 4-methyl-2-oxopentanoate [mitochondria] + H+ [mitochondria] | several | - | - | -
Transport of 5-S-Methyl-5-Thioadenosine | 5-methylthioadenosine [extracellular] <=> 5-methylthioadenosine [cytosol] | several | - | - | -
Transport of 5-Oxoprolinate | 2 Na+ [extracellular] + 5-oxoproline [extracellular] <=> 5-oxoproline [cytosol] + 2 Na+ [cytosol] | several | - | - | -
Transport of S-Adenosyl-L-Homocysteine | SAH [extracellular] <=> SAH [cytosol] | several | - | - | -
Transport of 5-Amino-1- (5-Phospho-D-Ribosyl)Imidazole-4-Carboxamide | AICAR [extracellular] <=> AICAR [cytosol] | several | 1.1.1.44 | - | -
Transport of Anthranilate | anthranilate [extracellular] <=> anthranilate [cytosol] | several | - | - | -
Transport of N-Carbamoyl-L-Aspartate | N-carbamoyl-L-aspartate [extracellular] <=> N-carbamoyl-L-aspartate [cytosol] | several | - | - | -
Transport of Glyceraldehyde | Na+ [extracellular] + glyceraldehyde [extracellular] <=> glyceraldehyde [cytosol] + Na+ [cytosol] | several | - | - | -
Transport of 3-Hydroxyanthranilate | 3-hydroxyanthranilate [extracellular] <=> 3-hydroxyanthranilate [cytosol] | several | - | - | -
Transport of 2-Phospho-D-Glycerate | 2-phospho-D-glycerate [extracellular] <=> 2-phospho-D-glycerate [cytosol] | several | - | - | -
Transport of Choline Phosphate | phosphocholine [extracellular] <=> phosphocholine [cytosol] | several | - | - | -
HMR_8244 | phosphocholine [cytosol] <=> phosphocholine [lysosome] | several | - | - | -
HMR_8243 | phosphocholine [cytosol] <=> phosphocholine [Golgi apparatus] | several | - | - | -
Choline Phosphate Intracellular Transport | phosphocholine [cytosol] <=> phosphocholine [nucleus] | several | - | - | -
Transport of Cystine | L-cystathionine [extracellular] <=> L-cystathionine [cytosol] | several | - | - | -
HMR_3921 | L-cystathionine [cytosol] <=> L-cystathionine [mitochondria] | several | - | - | -
Transport of dCMP | dCMP [extracellular] <=> dCMP [cytosol] | several | - | - | -
HMR_8490 | dCMP [cytosol] <=> dCMP [lysosome] | several | - | - | -
DCMPtm | dCMP [mitochondria] <=> dCMP [cytosol] | several | - | - | -
Transport of Dimethylglycine | dimethylglycine [extracellular] <=> dimethylglycine [cytosol] | several | - | - | -
HMR_8438 | dimethylglycine [cytosol] <=> dimethylglycine [mitochondria] | several | - | - | -
Transport of Fumarate | fumarate [extracellular] <=> fumarate [cytosol] | several | - | - | -
Transport of Glycerophosphocholine | sn-glycerol-3-PC [extracellular] <=> sn-glycerol-3-PC [cytosol] | several | - | - | -
Transport of D-Glucuronate | glucuronate [extracellular] <=> glucuronate [cytosol] | several | - | - | -
HMR_8887 | glucuronate [cytosol] + H+ [cytosol] <=> glucuronate [lysosome] + H+ [lysosome] | several | - | slc37a4b or slc17a5 | -
HMR_8886 | glucuronate [cytosol] => glucuronate [endoplasmic reticulum] | several | - | - | -
Transport of Xanthine | xanthine [extracellular] <=> xanthine [cytosol] | several | - | - | -
HMR_4647 | xanthine [cytosol] <=> xanthine [peroxisome] | several | - | - | -
Transport of XMP | xanthosine-5-phosphate [extracellular] <=> xanthosine-5-phosphate [cytosol] | several | - | - | -
Transport of Xanthosine | xanthosine [extracellular] <=> xanthosine [cytosol] | several | - | - | -
Transport of 3-Phospho-D-Glycerate | 3-phospho-D-glycerate [extracellular] <=> 3-phospho-D-glycerate [cytosol] | several | - | - | -
HMR_4367 | 3-phospho-D-glycerate [cytosol] <=> 3-phospho-D-glycerate [mitochondria] | several | - | - | 4358819
Transport of UDP-Glucuronate | UDP-glucuronate [extracellular] <=> UDP-glucuronate [cytosol] | several | - | - | -
HMR_7568 | UDP-glucuronate [cytosol] + UDP-N-acetylglucosamine [cytosol] => 2 H+ [cytosol] + hyaluronan biosynthesis, precursor 1 [extracellular] + 2 UDP [cytosol] | several | 2.4.1.212 | has3 or has2 | -
HMR_7569 | hyaluronan biosynthesis, precursor 1 [extracellular] + UDP-glucuronate [cytosol] + UDP-N-acetylglucosamine [cytosol] => 2 H+ [cytosol] + hyaluronate [extracellular] + 2 UDP [cytosol] | several | 2.4.1.212 | has3 or has2 | -
HMR_7570 | hyaluronate [extracellular] => hyaluronate [lysosome] | several | - | - | -
Transport of IMP | IMP [extracellular] <=> IMP [cytosol] | several | - | - | -
Transport of Glycerophosphoric Acid | sn-glycerol-3-phosphate [extracellular] <=> sn-glycerol-3-phosphate [cytosol] | several | - | - | -
HMR_6389 | Pi [mitochondria] + sn-glycerol-3-phosphate [cytosol] => Pi [cytosol] + sn-glycerol-3-phosphate [mitochondria] | several | - | slc37a1 | 12811562
HMR_8891 | sn-glycerol-3-phosphate [cytosol] => sn-glycerol-3-phosphate [mitochondria] | several | - | - | -
HMR_5414 | sn-glycerol-3-phosphate [cytosol] <=> sn-glycerol-3-phosphate [peroxisome] | several | - | - | 17045662
Formation of Glycerol-3-Phosphate | Glycerol 2-Phosphate <=> sn-glycerol-3-phosphate | cytosol | 3.1.1.4 | - | 182119, 3829393
Transport of Nicotinate D-Ribonucleotide | nicotinate ribonucleotide [extracellular] <=> nicotinate ribonucleotide [cytosol] | several | - | - | -
HMR_4275 | nicotinate ribonucleotide [cytosol] <=> nicotinate ribonucleotide [nucleus] | several | - | - | -
Transport of Orotidylic Acid | orotidine-5-phosphate [extracellular] <=> orotidine-5-phosphate [cytosol] | several | - | - | -
Transport of L-Arginosuccinic Acid | argininosuccinate [cytosol] => argininosuccinate [extracellular] | several | - | - | -
Transport of Azelaic Acid (C08261, Azelate), Extracellular | azelaic acid [cytosol] <=> azelaic acid [extracellular] | several | - | - | -
Secretion of 3-Methyl-Thio-Propionate | 3-Methyl-Thio-Propionate [cytosol] => 3-Methyl-Thio-Propionate [extracellular] | several | 3.1.1.3 | - | 3899101, 3085650, 1770796, 3689352
Transport of Phenyl Lactate | H+ [cytosol] + Phenyllactate [cytosol] <=> H+ [extracellular] + Phenyllactate [extracellular] | several | 3.1.1.4 | - | -
Transport of 21-Hydroxypregnenolone, Active Transport | 21-hydroxypregnenolone [cytosol] + ATP [cytosol] + H2O [cytosol] => ADP [cytosol] + H+ [cytosol] + Pi [cytosol] + 21-hydroxypregnenolone [extracellular] | several | 3.1.1.4 | - | -
Transport of 21-Hydroxypregnenolone, Diffusion | 21-hydroxypregnenolone [cytosol] <=> 21-hydroxypregnenolone [extracellular] | several | 3.1.1.4 | - | -
Transport of 3- (4-Hydroxyphenyl)Lactate | 4-hydroxyphenyllactate [cytosol] + H+ [cytosol] <=> H+ [extracellular] + 4-hydroxyphenyllactate [extracellular] | several | 3.1.1.4 | - | -
Transport of 3- (3-Hydroxy-Phenyl)Propionate Hydroxy Derivative Glucuronide into Urine | 3-(3-Hydroxy-Phenyl)Propionate Hydroxy Derivative Glucuronide [cytosol] <=> 3-(3-Hydroxy-Phenyl)Propionate Hydroxy Derivative Glucuronide [extracellular] | several | 3.1.1.4 | - | 11375750
Transpot of 3-Hydroxypropionate | hydracrylate [cytosol] <=> hydracrylate [extracellular] | several | 3.1.1.4 | - | -
Transport of 3-Methoxytyramine, Diffusion | 3-methoxytyramine [cytosol] <=> 3-methoxytyramine [extracellular] | several | 3.1.1.4 | - | -
Transport of 3-Ureidoisobutyrate, Diffusion | 3-ureidoisobutyrate [cytosol] <=> 3-ureidoisobutyrate [extracellular] | several | 3.1.1.4 | - | -
Diffusion of 4-Acetamidobutanoate | 4-acetamidobutanoate [extracellular] <=> 4-acetamidobutanoate [cytosol] | several | 3.1.1.4 | - | -
Transport of 4- (Trimethylammonio)Butanoate, Sodium Symport | gamma-butyrobetaine [cytosol] + Na+ [cytosol] <=> Na+ [extracellular] + gamma-butyrobetaine [extracellular] | several | 3.1.1.4 | - | -
Transport of 4- (Trimethylammonio)Butanoate, Proton Symport | gamma-butyrobetaine [cytosol] + H+ [cytosol] <=> H+ [extracellular] + gamma-butyrobetaine [extracellular] | several | 3.1.1.4 | - | -
Transport of 5, 6-Dihydrouracil, Sodium Symport | 5,6-Dihydrouracil [cytosol] + Na+ [cytosol] <=> Na+ [extracellular] + 5,6-Dihydrouracil [extracellular] | several | 3.1.1.4 | - | -
Transport of 5, 6-Dihydrouracil, Diffusion | 5,6-Dihydrouracil [cytosol] <=> 5,6-Dihydrouracil [extracellular] | several | 3.1.1.4 | - | -
Transport of 5(S)-HPETE, Active Transport | 5(S)-HPETE [cytosol] + ATP [cytosol] + H2O [cytosol] => ADP [cytosol] + H+ [cytosol] + Pi [cytosol] + 5(S)-HPETE [extracellular] | several | 3.1.1.4 | - | 9831619, 5555776, 23104810
Transport of 5(S)-HPETE, Diffusion | 5(S)-HPETE [cytosol] <=> 5(S)-HPETE [extracellular] | several | 3.1.1.4 | - | -
D-Arabitol Transport via Diffusion | D-Arabitol [extracellular] <=> D-Arabitol [cytosol] | several | 3.1.1.4 | - | -
D-Arabitol Transport in via Proton Symporter | H+ [extracellular] + D-Arabitol [extracellular] <=> H+ [cytosol] + D-Arabitol [cytosol] | several | 3.1.1.4 | - | -
Transport of N-Acetyl-L-Glutamate, Diffusion | N-acetyl-L-glutamate [cytosol] <=> N-acetyl-L-glutamate [extracellular] | several | 3.1.1.4 | - | -
Intra-Cellular Transport of Acetyl-Glycine | Acetyl-Glycine [mitochondria] <=> Acetyl-Glycine [cytosol] | several | 3.1.1.4 | - | 24816252
Extracellular Transport of Acetyl-Glycine | Acetyl-Glycine [cytosol] <=> Acetyl-Glycine [extracellular] | several | 3.1.1.4 | - | 24816252
Intracellular Transport of Acetyl-Lysine | Acetyl-L-Lysine [mitochondria] <=> Acetyl-L-Lysine [cytosol] | several | 3.1.1.4 | - | -
Transport of Acetyl-Lysine, Extracellular | Acetyl-L-Lysine [cytosol] <=> Acetyl-L-Lysine [extracellular] | several | 3.1.1.4 | - | -
Diffusion of N(2)-Acetyl-L-Ornithine | N-acetylornithine [cytosol] <=> N-acetylornithine [extracellular] | several | 3.1.1.4 | - | -
Intra-Cellular Transport of Acetyl-Threonine | Acetyl-Threonine [mitochondria] <=> Acetyl-Threonine [cytosol] | several | 3.1.1.4 | - | 24816252
Extracellular Transport of Acetyl-Threonine | Acetyl-Threonine [cytosol] <=> Acetyl-Threonine [extracellular] | several | 3.1.1.4 | - | 24816252
Transport of Adipic Acid, Diffusion | Adipic Acid [cytosol] <=> Adipic Acid [extracellular] | several | 3.1.1.4 | - | -
Secretion of 2-Hydroxyadipic Acid | 2-Hydroxyadipic Acid [cytosol] <=> 2-Hydroxyadipic Acid [extracellular] | several | 3.1.1.4 | - | -
Transport of Allantoin | allantoin [cytosol] <=> allantoin [extracellular] | several | 3.1.1.4 | - | -
Transport of S-Adenosyl-L-Methionine, Paracellular Transport | SAM [cytosol] <=> SAM [extracellular] | several | 3.1.1.4 | - | 15901349
Secretion of 19-Hydroxyandrost-4-Ene-3, 17-Dione | 19-Hydroxyandrost-4-Ene-3,17-Dione [cytosol] <=> 19-Hydroxyandrost-4-Ene-3,17-Dione [extracellular] | several | 3.1.2.2 | - | -
Transport of Biliverdin | biliverdin [cytosol] + Na+ [cytosol] <=> Na+ [extracellular] + biliverdin [extracellular] | several | 3.1.2.2 | - | -
(S)-2-Aminobutanoate | (S)-2-aminobutanoate [cytosol] <=> (S)-2-aminobutanoate [extracellular] | several | 3.1.2.2 | - | -
Transport of N-Acetylmethionine, Extracellular | Na+ [cytosol] + N-acetylmethionine [cytosol] <=> Na+ [extracellular] + N-acetylmethionine [extracellular] | several | 3.1.4.2 | slc13a3 | 15337171, 21554324
Transport of N-Acetylmethionine, Intracellular | N-acetylmethionine [cytosol] <=> N-acetylmethionine [mitochondria] | several | 3.5.1.17 | - | 15337171, 21554324
Transport of Lithocholate, Intracellular | lithocholate [endoplasmic reticulum] <=> lithocholate [cytosol] | several | - | - | -
Transport of Lithocholate, Active Transport | ATP [cytosol] + H2O [cytosol] + lithocholate [cytosol] => ADP [cytosol] + H+ [cytosol] + lithocholate [extracellular] + Pi [cytosol] | several | 6.3.2.11 | abcc2 or LOC111670245 or abcc6a or abcc10 or abcb11b | 19498215
Transport of Lithocholate, Sodium Symport | lithocholate [cytosol] + Na+ [cytosol] <=> lithocholate [extracellular] + Na+ [extracellular] | several | - | LOC111663151 or slc10a1 | 19498215
Transport of Lithocholate, Intracellular | lithocholate [peroxisome] <=> lithocholate [cytosol] | several | - | - | -
Transport of Deoxycholate | 3alpha,12alpha-dihydroxy-5beta-cholanate [cytosol] + ATP [cytosol] + H2O [cytosol] => ADP [cytosol] + H+ [cytosol] + Pi [cytosol] + 3alpha,12alpha-dihydroxy-5beta-cholanate [extracellular] | several | - | abcc2 or LOC111670245 or abcc6a or abcc10 or abcb11b | -
Transport of 13(S)-HPODE, Active | 13(S)-HPODE [cytosol] + ATP [cytosol] + H2O [cytosol] => ADP [cytosol] + H+ [cytosol] + Pi [cytosol] + 13(S)-HPODE [extracellular] | several | - | - | 9831619, 5555776, 23104810
Transport of 13(S)-HPODE, Diffusion | 13(S)-HPODE [cytosol] <=> 13(S)-HPODE [extracellular] | several | - | - | -
Transport of 5(S)-HETE, Active Transport | 5(S)-HETE [cytosol] + ATP [cytosol] + H2O [cytosol] => ADP [cytosol] + H+ [cytosol] + Pi [cytosol] + 5(S)-HETE [extracellular] | several | - | - | 9831619, 5555776, 23104810
Transport of 5(S)-HETE, Diffusion | 5(S)-HETE [cytosol] <=> 5(S)-HETE [extracellular] | several | - | - | -
Transport of Taurodeoxycholate | ATP [cytosol] + H2O [cytosol] + taurodeoxycholate [cytosol] => ADP [cytosol] + H+ [cytosol] + Pi [cytosol] + taurodeoxycholate [extracellular] | several | - | abcc2 or LOC111670245 or abcc6a or abcc10 or abcb11b | -
Transport of Lipoxin A4, Proton Symport | H+ [cytosol] + lipoxin A4 [cytosol] <=> H+ [extracellular] + lipoxin A4 [extracellular] | several | - | - | 7810593
Transport of Lipoxin B4, Proton Symport | H+ [cytosol] + lipoxin B4 [cytosol] <=> H+ [extracellular] + lipoxin B4 [extracellular] | several | - | - | 7810593
Transport of Anandamide, Diffusion | anandamide [cytosol] <=> anandamide [extracellular] | several | - | - | 15979096, 15930521
Transport of 5, 6-EET, Active Transport | 5,6-EET [cytosol] + ATP [cytosol] + H2O [cytosol] => ADP [cytosol] + H+ [cytosol] + Pi [cytosol] + 5,6-EET [extracellular] | several | - | - | 9831619, 5555776, 23104810
Transport of 5, 6-EET, Diffusion | 5,6-EET [cytosol] <=> 5,6-EET [extracellular] | several | - | - | -
Transport of 8, 9-EET, Diffusion | 8,9-EET [cytosol] <=> 8,9-EET [extracellular] | several | - | - | -
Transport of 8, 9-EET, Active Transport | 8,9-EET [cytosol] + ATP [cytosol] + H2O [cytosol] => ADP [cytosol] + H+ [cytosol] + Pi [cytosol] + 8,9-EET [extracellular] | several | - | - | 9831619, 5555776, 23104810
Transport of 9 (10)-Epome, Active Transport | 9(10)-EpOME [cytosol] + ATP [cytosol] + H2O [cytosol] => ADP [cytosol] + H+ [cytosol] + Pi [cytosol] + 9(10)-EpOME [extracellular] | several | - | - | 9831619, 5555776, 23104810
Transport of 9 (10)-Epome, Diffusion | 9(10)-EpOME [cytosol] <=> 9(10)-EpOME [extracellular] | several | - | - | -
Transport of 12 (13)-Epome, FATP | 12(13)-EpOME [cytosol] + ATP [cytosol] + H2O [cytosol] => ADP [cytosol] + H+ [cytosol] + Pi [cytosol] + 12(13)-EpOME [extracellular] | several | - | - | 9831619, 5555776, 23104810
Transport of 12 (13)-Epome, Diffusion | 12(13)-EpOME [cytosol] <=> 12(13)-EpOME [extracellular] | several | - | - | -
Transport of 6-Oxo-Prostaglandin F1Alpha, Intracellular | 6-oxo-prostaglandin F1alpha [endoplasmic reticulum] <=> 6-oxo-prostaglandin F1alpha [cytosol] | several | - | - | -
Transport of 5Beta-Cholestane-3Alpha, 7Alpha, 12Alpha, 24S, 25-Pentol, Active Transport | ATP [cytosol] + H2O [cytosol] + 5beta-cholestane-3alpha,7alpha,12alpha,24s,25-pentol [cytosol] => ADP [cytosol] + H+ [cytosol] + Pi [cytosol] + 5beta-cholestane-3alpha,7alpha,12alpha,24s,25-pentol [extracellular] | several | - | abcc2 or LOC111670245 or abcc6a or abcc10 or abcb11b | -
Active Transport of 8-Dehydrocholesterol | ATP [cytosol] + H2O [cytosol] + 8-Dehydrocholesterol [cytosol] => ADP [cytosol] + H+ [cytosol] + Pi [cytosol] + 8-Dehydrocholesterol [extracellular] | several | - | - | -
Transport of 8-Dehydrocholesterol, Diffusion | 8-Dehydrocholesterol [cytosol] <=> 8-Dehydrocholesterol [extracellular] | several | - | - | -
Transport of Acetyl-Alanine | N-acetyl-L-alanine [cytosol] <=> N-acetyl-L-alanine [extracellular] | several | - | - | -
Transport of N-Acetyl-L-Asparagine | N-acetyl-L-asparagine [cytosol] <=> N-acetyl-L-asparagine [extracellular] | several | - | - | -
Transport for Beta-Hydroxy-Beta-Methylbutyrate | beta-hydroxy-beta-methylbutyrate [cytosol] <=> beta-hydroxy-beta-methylbutyrate [extracellular] | several | - | - | -
Transport of 6-Trans-Leukotriene B4, Active Transport | 6-trans-LTB4 [cytosol] + ATP [cytosol] + H2O [cytosol] => ADP [cytosol] + H+ [cytosol] + Pi [cytosol] + 6-trans-LTB4 [extracellular] | several | - | - | 7966417
Transport of (8Z, 11Z, 14Z)-Eicosatrienoic Acid, Active Transport | ATP [cytosol] + H2O [cytosol] + (8Z,11Z,14Z)-Eicosatrienoic Acid [cytosol] => ADP [cytosol] + H+ [cytosol] + Pi [cytosol] + (8Z,11Z,14Z)-Eicosatrienoic Acid [extracellular] | several | - | - | 24653705, 9831619, 5555776, 23104810
Transport of Cis, Cis-11, 14-Eicosadienoyl Coenzyme A, Active Transport | ATP [cytosol] + H2O [cytosol] + Cis,Cis-11,14-Eicosadienoic Acid [cytosol] => ADP [cytosol] + H+ [cytosol] + Pi [cytosol] + Cis,Cis-11,14-Eicosadienoic Acid [extracellular] | several | - | - | 24653705, 9831619, 5555776, 23104810
Transport of Cis, Cis-11, 14-Eicosadienoyl Coenzyme A, Diffusion | Cis,Cis-11,14-Eicosadienoic Acid [cytosol] <=> Cis,Cis-11,14-Eicosadienoic Acid [extracellular] | several | - | - | -
Transport of Androsterone Sulfate | androsterone sulfate [cytosol] <=> androsterone sulfate [extracellular] | several | - | - | 20649839, 16317684
Transport of 5, 12, 20-Trihete, Active Transport | 5,12,20-TriHETE [cytosol] + ATP [cytosol] + H2O [cytosol] => ADP [cytosol] + H+ [cytosol] + Pi [cytosol] + 5,12,20-TriHETE [extracellular] | several | - | - | 7966417
Transport of Leukotriene B5, Active Transport | ATP [cytosol] + H2O [cytosol] + leukotriene B5 [cytosol] => ADP [cytosol] + H+ [cytosol] + Pi [cytosol] + leukotriene B5 [extracellular] | several | - | - | 7966417
Intracellular Transport of Cortisone | cortisone [endoplasmic reticulum] <=> cortisone [cytosol] | several | - | - | 20649839, 16317684
Extracellular Transport of Cortisone | cortisone [cytosol] <=> cortisone [extracellular] | several | - | - | 20649839, 16317684
Transport of Dodecanedioic Acid by FATP | ATP [cytosol] + H2O [cytosol] + Dodecanedioic Acid [cytosol] => ADP [cytosol] + H+ [cytosol] + Pi [cytosol] + Dodecanedioic Acid [extracellular] | several | - | - | 24653705, 9831619, 5555776, 23104810
Transport of Dodecanedioic Acid by Diffusion | Dodecanedioic Acid [cytosol] <=> Dodecanedioic Acid [extracellular] | several | - | - | -
Transport of N-Formimidoyl-L-Glutamate | N-formimino-L-glutamate [cytosol] <=> N-formimino-L-glutamate [extracellular] | several | - | - | -
Transport of Galactitol | galactitol [cytosol] <=> galactitol [extracellular] | several | - | - | -
Transport of Glycerol-2-Phosphate | 2 H+ [cytosol] + Glycerol 2-Phosphate [cytosol] <=> 2 H+ [extracellular] + Glycerol 2-Phosphate [extracellular] | several | - | - | -
Transport of Hexadecanediocacid by FATP | ATP [cytosol] + H2O [cytosol] + Hexadecanediocacid [cytosol] => ADP [cytosol] + H+ [cytosol] + Pi [cytosol] + Hexadecanediocacid [extracellular] | several | - | - | 24653705, 9831619, 5555776, 23104810
Transport of Hexadecanediocacid by Diffusion | Hexadecanediocacid [cytosol] <=> Hexadecanediocacid [extracellular] | several | - | - | 10331655, 11478366
Transport of Homogentisate | homogentisate [cytosol] <=> homogentisate [extracellular] | several | - | - | -
Transport of Homocitrulline | Homocitrulline [cytosol] <=> Homocitrulline [extracellular] | several | - | - | -
3- (3-Hydroxyphenyl)Propionate Transport via Proton Symport, Reversible into Caco 2 Cells | H+ [extracellular] + 3-(3-Hydroxy-Phenyl)Propionate [extracellular] <=> H+ [cytosol] + 3-(3-Hydroxy-Phenyl)Propionate [cytosol] | several | - | - | 15479001, 12663291, 12739169
Transport of Hexanoate, Peroxisome | hexanoyl-CoA [peroxisome] <=> hexanoyl-CoA [cytosol] | several | - | - | -
HMR_0169 | hexanoyl-CoA [cytosol] <=> hexanoyl-CoA [mitochondria] | several | - | dbi | -
Transport of Hexanoate, Cytosol | hexanoyl-CoA [cytosol] <=> hexanoyl-CoA [extracellular] | several | - | - | -
Transport of W-Carboxy Leukotriene B4, Active Transport | 20-COOH-LTB4 [cytosol] + ATP [cytosol] + H2O [cytosol] => ADP [cytosol] + H+ [cytosol] + Pi [cytosol] + 20-COOH-LTB4 [extracellular] | several | - | - | 7966417
Transport of W-Hydroxyl Leukotriene B4, Intracellular Transport | 20-OH-LTB4 [endoplasmic reticulum] + ATP [endoplasmic reticulum] + H2O [endoplasmic reticulum] => 20-OH-LTB4 [cytosol] + ADP [endoplasmic reticulum] + H+ [endoplasmic reticulum] + Pi [endoplasmic reticulum] | several | - | - | 7966417
Transport of W-Hydroxyl Leukotriene B4, Active Transport | 20-OH-LTB4 [cytosol] + ATP [cytosol] + H2O [cytosol] => ADP [cytosol] + H+ [cytosol] + Pi [cytosol] + 20-OH-LTB4 [extracellular] | several | - | - | 7966417
Transport of L-Pipecolic Acid by Sodium Symport, Extracellular | Na+ [cytosol] + L-pipecolate [cytosol] <=> Na+ [extracellular] + L-pipecolate [extracellular] | several | - | - | 7464982
Transport of L-Pipecolic Acid by Sodium Symport, Intracellular | Na+ [cytosol] + L-pipecolate [cytosol] <=> L-pipecolate [peroxisome] + Na+ [peroxisome] | several | - | - | 7464982
Transport of Lathosterol, Energy Dependant | ATP [cytosol] + H2O [cytosol] + lathosterol [cytosol] => ADP [cytosol] + H+ [cytosol] + Pi [cytosol] + lathosterol [extracellular] | several | - | - | -
Transport of Lathosterol, Diffusion | lathosterol [cytosol] <=> lathosterol [extracellular] | several | - | - | -
Transport of (R)-Mevalonate | (R)-mevalonate [cytosol] <=> (R)-mevalonate [extracellular] | several | - | - | 3643925
Transport of N- (Omega)-Hydroxyarginine, Diffusion | N-(omega)-hydroxyarginine [cytosol] <=> N-(omega)-hydroxyarginine [extracellular] | several | - | - | -
Transport of Phenylacetate by Diffusion | phenylacetate [cytosol] <=> phenylacetate [extracellular] | several | - | - | -
Transport of Erythro-5-Hydroxy-L-Lysinium, Diffusion | L-hydroxylysine [cytosol] <=> L-hydroxylysine [extracellular] | several | - | - | -
Transport of O-Phospho-L-Serine, Diffusion | 3-phosphoserine [cytosol] <=> 3-phosphoserine [extracellular] | several | - | - | -
Transport of L-Saccharopinate, Intracellular | saccharopine [cytosol] <=> saccharopine [mitochondria] | several | - | - | -
Transport of L-Saccharopinate, Extracellular | saccharopine [cytosol] <=> saccharopine [extracellular] | several | - | - | -
Transport of Sebacic Acid by Diffusion | Sebacicacid [cytosol] <=> Sebacicacid [extracellular] | several | - | - | -
Transport of Suberic Acid by Diffusion | Suberic Acid [cytosol] <=> Suberic Acid [extracellular] | several | - | - | -
Transport of Cis-5, 8-Tetradecadienoic Acid, Active Transport | ATP [cytosol] + H2O [cytosol] + Cia-5,8, Tetradecadienoic Acid [cytosol] => ADP [cytosol] + H+ [cytosol] + Pi [cytosol] + Cia-5,8, Tetradecadienoic Acid [extracellular] | several | - | - | 24653705, 9831619, 5555776, 23104810
Transport of Cis-5, 8-Tetradecadienoic Acid, Diffusion | Cia-5,8, Tetradecadienoic Acid [cytosol] <=> Cia-5,8, Tetradecadienoic Acid [extracellular] | several | - | - | -
Transport of L-Threonate by Active Transport | ATP [cytosol] + H2O [cytosol] + threonate [cytosol] => ADP [cytosol] + H+ [cytosol] + Pi [cytosol] + threonate [extracellular] | several | - | - | 10420182
Transport of Thromboxane B2 | ATP [cytosol] + H2O [cytosol] + thromboxane B2 [cytosol] => ADP [cytosol] + H+ [cytosol] + Pi [cytosol] + thromboxane B2 [extracellular] | several | - | - | 15070098
Transport of Urocanate | urocanate [cytosol] <=> urocanate [extracellular] | several | - | - | -
Transport of W-Hydroxyl Arachidonic Acid, Intracellular | 10-HETE [endoplasmic reticulum] + ATP [endoplasmic reticulum] + H2O [endoplasmic reticulum] => 10-HETE [cytosol] + ADP [endoplasmic reticulum] + H+ [endoplasmic reticulum] + Pi [endoplasmic reticulum] | several | - | - | 24653705, 9831619, 5555776, 23104810
Transport of Acetyl Isoleucine, Intracellular | Acetyl Isoleucine (Chemspider Id: 9964364) [mitochondria] <=> Acetyl Isoleucine (Chemspider Id: 9964364) [cytosol] | several | - | - | -
Transport of Acetyl Isoleucine, Extracellular | Acetyl Isoleucine (Chemspider Id: 9964364) [cytosol] <=> Acetyl Isoleucine (Chemspider Id: 9964364) [extracellular] | several | - | - | -
Transport of Acetyl Leucine, Intracellular | N-Acetylleucine [mitochondria] <=> N-Acetylleucine [cytosol] | several | - | - | -
Transport of Acetyl Leucine, Extracellular | N-Acetylleucine [cytosol] <=> N-Acetylleucine [extracellular] | several | - | - | -
Transport of Acetyl Homoserine, Intracellular | Acetylhomoserine [mitochondria] <=> Acetylhomoserine [cytosol] | several | - | - | -
Transport of Acetyl Homoserine, Extracellular | Acetylhomoserine [cytosol] <=> Acetylhomoserine [extracellular] | several | - | - | -
Transport of Phenylacetylglycine, Extracellular | Phenylacetylglycine_phacgly [cytosol] <=> Phenylacetylglycine_phacgly [extracellular] | several | - | - | -
Transport of Estriol | ATP [cytosol] + estriol [cytosol] + H2O [cytosol] => ADP [cytosol] + estriol [extracellular] + H+ [cytosol] + Pi [cytosol] | several | - | - | -
Intracellular Transport of Lysophosphatidic Acid | Lysophosphatidic Acid [peroxisome] <=> Lysophosphatidic Acid [cytosol] | several | - | - | -
Indole Uptake into the Liver | Indole [extracellular] => Indole [cytosol] | several | - | - | 21343587
P-Cresol Uptake into the Liver | P-Cresol [extracellular] => P-Cresol [cytosol] | several | - | - | 21343587
Transport of Trehalose, Reversible | trehalose [extracellular] <=> trehalose [cytosol] | several | - | - | 12065209
Transport of 16Alpha-Hydroxyestrone | 16alpha-hydroxyestrone [cytosol] <=> 16alpha-hydroxyestrone [extracellular] | several | - | - | 24870542
Transport of Maltotetraose, Reversible | maltotetraose [extracellular] <=> maltotetraose [cytosol] | several | - | - | 24870542
Transport of 6,7-Dihydrobiopterin | dihydrobiopterin [cytosol] <=> dihydrobiopterin [extracellular] | several | - | - | 24870542
Transport of AlaArgCys, Extracellular | H+ [extracellular] + Alanyl-Arginyl-Cysteine [extracellular] <=> H+ [cytosol] + Alanyl-Arginyl-Cysteine [cytosol] | several | - | slc15a1a or slc15a2 or slc15a1b | -
Transport of AlaArgGly, Extracellular | H+ [extracellular] + Alanyl-Arginyl-Glycine [extracellular] <=> H+ [cytosol] + Alanyl-Arginyl-Glycine [cytosol] | several | - | slc15a1a or slc15a2 or slc15a1b | -
Transport of AlaAsnLeu, Extracellular | H+ [extracellular] + Alanyl-Asparaginyl-Leucine [extracellular] <=> H+ [cytosol] + Alanyl-Asparaginyl-Leucine [cytosol] | several | - | slc15a1a or slc15a2 or slc15a1b | -
Transport of AlaGlyLys, Extracellular | H+ [extracellular] + Alanyl-Glycyl-Lysine [extracellular] <=> H+ [cytosol] + Alanyl-Glycyl-Lysine [cytosol] | several | - | slc15a1a or slc15a2 or slc15a1b | -
Transport of AlaHisAla, Extracellular | H+ [extracellular] + Alanyl-Histidyl-Alanine [extracellular] <=> H+ [cytosol] + Alanyl-Histidyl-Alanine [cytosol] | several | - | slc15a1a or slc15a2 or slc15a1b | -
Transport of AlaLysThr, Extracellular | H+ [extracellular] + Alanyl-Lysine-Threonine [extracellular] <=> H+ [cytosol] + Alanyl-Lysine-Threonine [cytosol] | several | - | slc15a1a or slc15a2 or slc15a1b | -
Transport of ArgAlaAla, Extracellular | H+ [extracellular] + Arginyl-Alanyl-Alanine [extracellular] <=> H+ [cytosol] + Arginyl-Alanyl-Alanine [cytosol] | several | - | slc15a1a or slc15a2 or slc15a1b | -
Transport of ArgAlaPhe, Extracellular | H+ [extracellular] + Arginyl-Alanine-Phenylalanine [extracellular] <=> H+ [cytosol] + Arginyl-Alanine-Phenylalanine [cytosol] | several | - | slc15a1a or slc15a2 or slc15a1b | -
Transport of ArgAlaThr, Extracellular | H+ [extracellular] + Arginyl-Alanyl-Threonine [extracellular] <=> H+ [cytosol] + Arginyl-Alanyl-Threonine [cytosol] | several | - | slc15a1a or slc15a2 or slc15a1b | -